A KEGG organism pathway
Organism: Herbaspirillum sp. meg3 (Prokaryotes > Bacteria > Betaproteobacteria > Herbaspirillum)
Genes are placed on KEGG's reference pathway by orthology. The organism may not use every step.

Reaction sequence 1
Step 1: L-Glutamate => L-Glutamyl 5-phosphate. ATP + L-Glutamate <=> ADP + L-Glutamyl 5-phosphate (R00239, EC 2.7.2.11). Catalysed by glutamate 5-kinase: hmeg3_21870.
Step 2: L-Glutamyl 5-phosphate => L-Glutamate 5-semialdehyde. L-Glutamate 5-semialdehyde + Orthophosphate + NADP+ <=> L-Glutamyl 5-phosphate + NADPH + H+ (R03313, EC 1.2.1.41). Catalysed by glutamate-5-semialdehyde dehydrogenase: hmeg3_20495.
Step 3: L-Glutamate 5-semialdehyde <=> (S)-1-Pyrroline-5-carboxylate. L-Glutamate 5-semialdehyde <=> (S)-1-Pyrroline-5-carboxylate + H2O (R03314). Non-enzymatic.
Step 4: (S)-1-Pyrroline-5-carboxylate <=> L-Proline. L-Proline + NADP+ <=> (S)-1-Pyrroline-5-carboxylate + NADPH + H+ (R01251, EC 1.5.1.2). Catalysed by pyrroline-5-carboxylate reductase: hmeg3_04935.

Reaction sequence 2
Step 1: L-Proline => (S)-1-Pyrroline-5-carboxylate. L-Proline + Quinone <=> (S)-1-Pyrroline-5-carboxylate + Hydroquinone (R01253, EC 1.5.5.2). Catalysed by RHH-type transcriptional regulator, proline utilization regulon repressor / proline dehydrogenase / delta 1-pyrroline-5-carboxylate dehydrogenase: putA (hmeg3_22490).
Step 2: (S)-1-Pyrroline-5-carboxylate <=> L-Glutamate 5-semialdehyde. L-Glutamate 5-semialdehyde <=> (S)-1-Pyrroline-5-carboxylate + H2O (R03314). Non-enzymatic.
Step 3: L-Glutamate 5-semialdehyde => L-Glutamate. L-Glutamate 5-semialdehyde + NADP+ + H2O <=> L-Glutamate + NADPH + H+ (R13148, EC 1.2.1.88). Catalysed by RHH-type transcriptional regulator, proline utilization regulon repressor / proline dehydrogenase / delta 1-pyrroline-5-carboxylate dehydrogenase: putA.

Reaction sequence 3 (genes listed for only part of it)
Step 1: L-Arginine => Agmatine. L-Arginine <=> Agmatine + CO2 (R00566, EC 4.1.1.19). Catalysed by arginine decarboxylase: hmeg3_17735.
Step 2: Agmatine => Putrescine. Agmatine + H2O <=> Putrescine + Urea (R01157, EC 3.5.3.11). Catalysed by agmatinase: hmeg3_05750.
Step 3: New starting compound: S-Adenosyl-L-methionine => S-Adenosylmethioninamine. Reaction R00178. No gene is listed for this step.
Step 4: S-Adenosylmethioninamine + Putrescine => Spermidine. Reaction R01920. No gene is listed for this step.

Further reactions
N4-Acetylaminobutanal => 4-Acetamidobutanoate. N4-Acetylaminobutanal + NAD+ + H2O <=> 4-Acetamidobutanoate + NADH + H+ (R05050, EC 1.2.1.3). Catalysed by aldehyde dehydrogenase (NAD+): hmeg3_03795, hmeg3_10690, hmeg3_18145.
(S)-1-Pyrroline-5-carboxylate <=> L-Proline. L-Proline + NAD+ <=> (S)-1-Pyrroline-5-carboxylate + NADH + H+ (R01248, EC 1.5.1.2). Catalysed by pyrroline-5-carboxylate reductase: hmeg3_04935.
L-Arginine => L-Ornithine. L-Arginine + H2O <=> L-Ornithine + Urea (R00551, EC 3.5.3.1). Catalysed by arginase: rocF (hmeg3_14345).
4-Guanidinobutanamide => 4-Guanidinobutanoate. 4-Guanidinobutanamide + H2O <=> 4-Guanidinobutanoate + Ammonia (R03180, EC 3.5.1.4). Catalysed by amidase: hmeg3_00455, amiE (hmeg3_01485), hmeg3_03705, hmeg3_05990.
4-Guanidinobutanoate <=> 4-Aminobutanoate. 4-Guanidinobutanoate + H2O <=> 4-Aminobutanoate + Urea (R01990, EC 3.5.3.7). Catalysed by guanidinobutyrase: speB (hmeg3_23440).
4-Aminobutyraldehyde => 4-Aminobutanoate. 4-Aminobutyraldehyde + NADP+ + H2O <=> 4-Aminobutanoate + NADPH + H+ (R01986, EC 1.2.1.3). Catalysed by aldehyde dehydrogenase (NAD+): hmeg3_03795, hmeg3_10690, hmeg3_18145.
4-Aminobutyraldehyde => 4-Aminobutanoate. 4-Aminobutyraldehyde + NAD+ + H2O <=> 4-Aminobutanoate + NADH + H+ (R02549, EC 1.2.1.3). Catalysed by aldehyde dehydrogenase (NAD+): hmeg3_03795, hmeg3_10690, hmeg3_18145.
Creatinine => N-Methylhydantoin. Creatinine + H2O <=> N-Methylhydantoin + Ammonia (R02922, EC 3.5.4.21). Catalysed by cytosine/creatinine deaminase: hmeg3_09410.
L-Glutamate 5-semialdehyde => L-Glutamate. L-Glutamate 5-semialdehyde + NAD+ + H2O <=> L-Glutamate + NADH + H+ (R00245, EC 1.2.1.88). Catalysed by RHH-type transcriptional regulator, proline utilization regulon repressor / proline dehydrogenase / delta 1-pyrroline-5-carboxylate dehydrogenase: putA.
(S)-1-Pyrroline-5-carboxylate => L-Glutamate. (S)-1-Pyrroline-5-carboxylate + NAD+ + 2 H2O <=> L-Glutamate + NADH + H+ (R00707, EC 1.2.1.88). Catalysed by RHH-type transcriptional regulator, proline utilization regulon repressor / proline dehydrogenase / delta 1-pyrroline-5-carboxylate dehydrogenase: putA.
L-1-Pyrroline-3-hydroxy-5-carboxylate => Hydroxyproline. Hydroxyproline + NAD+ <=> L-1-Pyrroline-3-hydroxy-5-carboxylate + NADH + H+ (R03291, EC 1.5.1.2). Catalysed by pyrroline-5-carboxylate reductase: hmeg3_04935.
L-1-Pyrroline-3-hydroxy-5-carboxylate => Hydroxyproline. Hydroxyproline + NADP+ <=> L-1-Pyrroline-3-hydroxy-5-carboxylate + NADPH + H+ (R03293, EC 1.5.1.2). Catalysed by pyrroline-5-carboxylate reductase: hmeg3_04935.
L-4-Hydroxyglutamate semialdehyde => L-erythro-4-Hydroxyglutamate. L-erythro-4-Hydroxyglutamate + NADH + H+ <=> L-4-Hydroxyglutamate semialdehyde + NAD+ + H2O (R05051, EC 1.2.1.88). Catalysed by RHH-type transcriptional regulator, proline utilization regulon repressor / proline dehydrogenase / delta 1-pyrroline-5-carboxylate dehydrogenase: putA.
L-erythro-4-Hydroxyglutamate => (4R)-4-Hydroxy-2-oxoglutarate. L-erythro-4-Hydroxyglutamate + 2-Oxoglutarate <=> (4R)-4-Hydroxy-2-oxoglutarate + L-Glutamate (R05052, EC 2.6.1.1). Catalysed by aspartate aminotransferase: hmeg3_23520.
L-erythro-4-Hydroxyglutamate => (4R)-4-Hydroxy-2-oxoglutarate. D-Aspartate + (4R)-4-Hydroxy-2-oxoglutarate <=> Oxaloacetate + L-erythro-4-Hydroxyglutamate (R05053, EC 2.6.1.21). Catalysed by D-alanine transaminase: hmeg3_24105.
L-1-Pyrroline-3-hydroxy-5-carboxylate => L-erythro-4-Hydroxyglutamate. L-1-Pyrroline-3-hydroxy-5-carboxylate + NAD+ + 2 H2O <=> L-erythro-4-Hydroxyglutamate + NADH + H+ (R04444, EC 1.2.1.88). Catalysed by RHH-type transcriptional regulator, proline utilization regulon repressor / proline dehydrogenase / delta 1-pyrroline-5-carboxylate dehydrogenase: putA.
L-1-Pyrroline-3-hydroxy-5-carboxylate => L-erythro-4-Hydroxyglutamate. L-1-Pyrroline-3-hydroxy-5-carboxylate + NADP+ + 2 H2O <=> L-erythro-4-Hydroxyglutamate + NADPH + H+ (R04445, EC 1.2.1.88). Catalysed by RHH-type transcriptional regulator, proline utilization regulon repressor / proline dehydrogenase / delta 1-pyrroline-5-carboxylate dehydrogenase: putA.
L-Proline <=> D-Proline (R01255, EC 5.1.1.4). Catalysed by proline racemase: hmeg3_22525.
1-Pyrroline-2-carboxylate => L-Proline. L-Proline + NAD+ <=> 1-Pyrroline-2-carboxylate + NADH + H+ (R01246, EC 1.5.1.1). Catalysed by 1-piperideine-2-carboxylate/1-pyrroline-2-carboxylate reductase [NAD(P)H]: hmeg3_22520.
1-Pyrroline-2-carboxylate => L-Proline. L-Proline + NADP+ <=> 1-Pyrroline-2-carboxylate + NADPH + H+ (R01249, EC 1.5.1.1). Catalysed by 1-piperideine-2-carboxylate/1-pyrroline-2-carboxylate reductase [NAD(P)H]: hmeg3_22520.
L-Ornithine <=> L-Proline. L-Ornithine <=> L-Proline + Ammonia (R00671, EC 4.3.1.12). Catalysed by ornithine cyclodeaminase: hmeg3_14350.
Peptide => L-Proline. Peptide + H2O <=> L-Proline + Peptide (R00135, EC 3.4.11.5). Catalysed by proline iminopeptidase: pip (hmeg3_12120).

This pathway is Arginine and proline metabolism - Herbaspirillum sp. meg3.
KEGG pathway hee00330
Class: Metabolism > Amino acid metabolism

Modules complete in this genome
Proline biosynthesis, glutamate => proline (M00015)
Proline degradation, proline => glutamate (M00970)
